L-histidine degradation into L-glutamate in Algoriphagus ornithinivorans

Class: Amino-acid degradation. Proteins placed by automatic annotation (unreviewed entries).

Sub-pathway: N-formimidoyl-L-glutamate from L-histidine
Step 1 of 3: histidine ammonia-lyase (EC 4.3.1.3). Genes: SAMN04488519_111113 (A0A1I5J7G6)
  L-histidine = trans-urocanate + NH4(+) [RHEA:21232]
Step 2 of 3: urocanate hydratase (EC 4.2.1.49). Genes: SAMN04488519_111115 (A0A1I5J758)
  4-imidazolone-5-propanoate = trans-urocanate + H2O [RHEA:13101]

Sub-pathway: L-glutamate from N-formimidoyl-L-glutamate (hydrolase route)
Step 1 of 1: formimidoylglutamase (EC 3.5.3.8). Genes: hutG (SAMN04488519_111117, A0A1I5J7R0)
  N-formimidoyl-L-glutamate + H2O = formamide + L-glutamate [RHEA:22492]
